A KEGG organism pathway
Organism: Desulfurococcus amylolyticus 1221n (Prokaryotes > Archaea > Thermoproteota > Desulfurococcus)
Derived from the reference map by orthology, which does not show that the pathway is active here.

[Genes]
  DKAM_0605: metal dependent phosphohydrolase [K22544; EC 3.1.5.-]
  DKAM_1344: DNA-directed RNA polymerase, subunit E'' [K15171]
  DKAM_1105: Putative transcription antitermination protein nusG [K15172]

Name of this pathway: Viral life cycle - HIV-1 - Desulfurococcus amylolyticus 1221n
KEGG pathway dka03250
Class: Genetic Information Processing > Information processing in viruses
